Organism: Actinotalea ferrariae CF5-4. Proteins placed by automatic annotation (unreviewed entries).

Sub-pathway: UDP-N-acetyl-alpha-D-glucosamine from N-acetyl-alpha-D-glucosamine 1-phosphate
Step 1 of 1: UDP-N-acetylglucosamine diphosphorylase (EC 2.7.7.23); glucosamine-1-phosphate N-acetyltransferase (EC 2.3.1.157). Genes: glmU (N866_04285, A0A021VP43)
  N-acetyl-alpha-D-glucosamine 1-phosphate + UTP + H(+) = UDP-N-acetyl-alpha-D-glucosamine + diphosphate [RHEA:13509]
  alpha-D-glucosamine 1-phosphate + acetyl-CoA = N-acetyl-alpha-D-glucosamine 1-phosphate + CoA + H(+) [RHEA:13725]

Pathway: UDP-N-acetyl-alpha-D-glucosamine biosynthesis (nucleotide-sugar biosynthesis) in Actinotalea ferrariae CF5-4.
